UMP biosynthesis via de novo pathway in Paenisporosarcina antarctica

Class: Pyrimidine metabolism. Proteins placed by automatic annotation (unreviewed entries).

Sub-pathway: (S)-dihydroorotate from bicarbonate
Step 1 of 3: carbamoyl-phosphate synthase (glutamine-hydrolyzing) (EC 6.3.5.5); glutaminase (EC 3.5.1.2). Genes: carA (E2636_10390, A0A4P6ZYM5)
  hydrogencarbonate + L-glutamine + 2 ATP + H2O = carbamoyl phosphate + L-glutamate + 2 ADP + phosphate + 2 H(+) [RHEA:18633]
  L-glutamine + H2O = L-glutamate + NH4(+) [RHEA:15889]
Step 1 of 3: carbamoyl-phosphate synthase (glutamine-hydrolyzing) (EC 6.3.5.5); carbamoyl-phosphate synthase (ammonia) (EC 6.3.4.16). Genes: carB (E2636_10385, A0A4P6ZYF4)
  hydrogencarbonate + L-glutamine + 2 ATP + H2O = carbamoyl phosphate + L-glutamate + 2 ADP + phosphate + 2 H(+) [RHEA:18633]
  hydrogencarbonate + NH4(+) + 2 ATP = carbamoyl phosphate + 2 ADP + phosphate + 2 H(+) [RHEA:18029]
Step 2 of 3: aspartate carbamoyltransferase (EC 2.1.3.2). Genes: pyrB (E2636_10400, A0A4P6ZZ07)
  carbamoyl phosphate + L-aspartate = N-carbamoyl-L-aspartate + phosphate + H(+) [RHEA:20013]
Step 3 of 3: dihydroorotase (EC 3.5.2.3). Genes: pyrC (E2636_10395, A0A4P6ZYY1)
  (S)-dihydroorotate + H2O = N-carbamoyl-L-aspartate + H(+) [RHEA:24296]

Sub-pathway: orotate from (S)-dihydroorotate (NAD(+) route)
Step 1 of 1: dihydroorotate dehydrogenase (NAD(+)) (EC 1.3.1.14). Genes: pyrD (E2636_10375, A0A4P6ZZJ5)
  (S)-dihydroorotate + NAD(+) = orotate + NADH + H(+) [RHEA:13513]
  (S)-dihydroorotate + A = orotate + AH2 [RHEA:18073]

Sub-pathway: UMP from orotate
Step 1 of 2: orotate phosphoribosyltransferase (EC 2.4.2.10). Genes: pyrE (E2636_10365, A0A4P6ZYG3)
  orotidine 5'-phosphate + diphosphate = orotate + 5-phospho-alpha-D-ribose 1-diphosphate [RHEA:10380]
Step 2 of 2: orotidine-5'-phosphate decarboxylase (EC 4.1.1.23). Genes: pyrF (E2636_10370, A0A4P6ZZ59)
  orotidine 5'-phosphate + H(+) = UMP + CO2 [RHEA:11596]

Not placed at a step:
Other members. Genes: pyrK (E2636_10380, A0A4P6ZY02)
